A KEGG organism pathway
Organism: Pontivivens ytuae (Prokaryotes > Bacteria > Alphaproteobacteria > Pontivivens)
Genes are placed on KEGG's reference pathway by orthology. The organism may not use every step.

[Reaction sequence 1]
(1) GTP => (8S)-3',8-Cyclo-7,8-dihydroguanosine 5'-triphosphate. GTP + S-Adenosyl-L-methionine + Reduced acceptor <=> (8S)-3',8-Cyclo-7,8-dihydroguanosine 5'-triphosphate + 5'-Deoxyadenosine + L-Methionine + Acceptor (R09394, EC 4.1.99.22). Catalysed by GTP 3',8-cyclase: moaA (I0K15_15355).
(2) (8S)-3',8-Cyclo-7,8-dihydroguanosine 5'-triphosphate => Precursor Z. (8S)-3',8-Cyclo-7,8-dihydroguanosine 5'-triphosphate + H2O <=> Precursor Z + Diphosphate (R11372, EC 4.6.1.17). Catalysed by cyclic pyranopterin monophosphate synthase: moaC (I0K15_19755).
(3) Precursor Z => Molybdopterin. Precursor Z + 2 Thiocarboxy-[sulfur-carrier protein] <=> Molybdopterin + 2 Sulfur-carrier protein (R09395, EC 2.8.1.12). Catalysed by molybdopterin synthase catalytic subunit: I0K15_11480.
(4) Molybdopterin => Adenylated molybdopterin. ATP + Molybdopterin <=> Diphosphate + Adenylated molybdopterin (R09726, EC 2.7.7.75). Catalysed by molybdopterin adenylyltransferase: moaB (I0K15_10740).
(5) Adenylated molybdopterin => Molybdoenzyme molybdenum cofactor. Adenylated molybdopterin + Molybdate <=> Molybdoenzyme molybdenum cofactor + AMP + H2O (R09735, EC 2.10.1.1). Catalysed by molybdopterin molybdotransferase: I0K15_13525, I0K15_19760.

[Reaction sequence 2 (genes listed for only part of it)]
(1) GTP => Formamidopyrimidine nucleoside triphosphate. GTP + H2O <=> Formamidopyrimidine nucleoside triphosphate (R00428, EC 3.5.4.16). Catalysed by GTP cyclohydrolase IA: folE (I0K15_14415).
(2) Formamidopyrimidine nucleoside triphosphate => 2,5-Diaminopyrimidine nucleoside triphosphate. Formamidopyrimidine nucleoside triphosphate + H2O <=> 2,5-Diaminopyrimidine nucleoside triphosphate + Formate (R05046, EC 3.5.4.16). Catalysed by GTP cyclohydrolase IA: folE.
(3) 2,5-Diaminopyrimidine nucleoside triphosphate <=> 2,5-Diamino-6-(5'-triphosphoryl-3',4'-trihydroxy-2'-oxopentyl)-amino-4-oxopyrimidine (R05048, EC 3.5.4.16). Catalysed by GTP cyclohydrolase IA: folE.
(4) 2,5-Diamino-6-(5'-triphosphoryl-3',4'-trihydroxy-2'-oxopentyl)-amino-4-oxopyrimidine => 7,8-Dihydroneopterin 3'-triphosphate. 7,8-Dihydroneopterin 3'-triphosphate + H2O <=> 2,5-Diamino-6-(5'-triphosphoryl-3',4'-trihydroxy-2'-oxopentyl)-amino-4-oxopyrimidine (R04639, EC 3.5.4.16). Catalysed by GTP cyclohydrolase IA: folE.
(5) 7,8-Dihydroneopterin 3'-triphosphate => Dihydroneopterin phosphate. Reaction R04638. No gene is listed for this step.
(6) Dihydroneopterin phosphate => 7,8-Dihydroneopterin. Reaction R04621. No gene is listed for this step.
* Alternative to steps 5-6: 7,8-Dihydroneopterin 3'-triphosphate => 7,8-Dihydroneopterin. 7,8-Dihydroneopterin 3'-triphosphate + 3 H2O <=> 7,8-Dihydroneopterin + 3 Orthophosphate (R04620, EC 3.1.3.1). Catalysed by alkaline phosphatase: I0K15_08915, I0K15_16640; alkaline phosphatase D: I0K15_00515.
(7) 7,8-Dihydroneopterin => 6-(Hydroxymethyl)-7,8-dihydropterin. 7,8-Dihydroneopterin <=> Glycolaldehyde + 6-(Hydroxymethyl)-7,8-dihydropterin (R03504, EC 4.1.2.25). Catalysed by 7,8-dihydroneopterin aldolase/epimerase/oxygenase: I0K15_00970.
(8) 6-(Hydroxymethyl)-7,8-dihydropterin => 6-Hydroxymethyl-7,8-dihydropterin diphosphate. ATP + 6-(Hydroxymethyl)-7,8-dihydropterin <=> AMP + 6-Hydroxymethyl-7,8-dihydropterin diphosphate (R03503, EC 2.7.6.3). Catalysed by 2-amino-4-hydroxy-6-hydroxymethyldihydropteridine diphosphokinase: folK (I0K15_01235).
(9) From the product of step 7: 6-(Hydroxymethyl)-7,8-dihydropterin => Dihydropteroate. 6-(Hydroxymethyl)-7,8-dihydropterin + 4-Aminobenzoate <=> Dihydropteroate + H2O (R03066, EC 2.5.1.15). Catalysed by dihydropteroate synthase: folP (I0K15_00945).
(10) From the product of step 8: 6-Hydroxymethyl-7,8-dihydropterin diphosphate => Dihydropteroate. 6-Hydroxymethyl-7,8-dihydropterin diphosphate + 4-Aminobenzoate <=> Diphosphate + Dihydropteroate (R03067, EC 2.5.1.15). Catalysed by dihydropteroate synthase: folP.
(11) Dihydropteroate => Dihydrofolate. ATP + Dihydropteroate + L-Glutamate <=> ADP + Orthophosphate + Dihydrofolate (R02237, EC 6.3.2.12, 6.3.2.17). Catalysed by dihydrofolate synthase / folylpolyglutamate synthase: I0K15_13815.
(12) Dihydrofolate <=> Tetrahydrofolate. Reaction R00936 or R00939. No gene is listed for this step.

[Further reactions]
* GTP => 2,5-Diamino-6-(5-phospho-D-ribosylamino)pyrimidin-4(3H)-one. GTP + 4 H2O <=> Formate + 2,5-Diamino-6-(5-phospho-D-ribosylamino)pyrimidin-4(3H)-one + 2 Orthophosphate (R00425, EC 3.5.4.25). Catalysed by GTP cyclohydrolase II: ribA (I0K15_06815); 3,4-dihydroxy 2-butanone 4-phosphate synthase / GTP cyclohydrolase II: ribB (I0K15_00440).
* 7,8-Dihydroneopterin => 7,8-Dihydroxanthopterin. 7,8-Dihydroneopterin + Oxygen <=> 7,8-Dihydroxanthopterin + Formate + Glycolaldehyde (R11037, EC 1.13.11.81). Catalysed by 7,8-dihydroneopterin aldolase/epimerase/oxygenase: I0K15_00970.
* 7,8-Dihydroneopterin <=> 7,8-Dihydromonapterin (R11073, EC 5.1.99.8). Catalysed by 7,8-dihydroneopterin aldolase/epimerase/oxygenase: I0K15_00970.
* Tetrahydrofolate <=> THF-L-glutamate. ATP + Tetrahydrofolate + L-Glutamate <=> ADP + Orthophosphate + THF-L-glutamate (R00942, EC 6.3.2.17). Catalysed by dihydrofolate synthase / folylpolyglutamate synthase: I0K15_13815.
* Tetrahydrobiopterin => 4a-Hydroxytetrahydrobiopterin. L-Phenylalanine + Tetrahydrobiopterin + Oxygen <=> L-Tyrosine + 4a-Hydroxytetrahydrobiopterin (R07211, EC 1.14.16.1). Catalysed by phenylalanine-4-hydroxylase: I0K15_02070.
* 4a-Hydroxytetrahydrobiopterin => Dihydrobiopterin. 4a-Hydroxytetrahydrobiopterin <=> Dihydrobiopterin + H2O (R04734, EC 4.2.1.96). Catalysed by 4a-hydroxytetrahydrobiopterin dehydratase: I0K15_06960.
* Molybdoenzyme molybdenum cofactor => Guanylyl molybdenum cofactor. Molybdoenzyme molybdenum cofactor + GTP <=> Guanylyl molybdenum cofactor + Diphosphate (R11581, EC 2.7.7.77). Catalysed by molybdenum cofactor guanylyltransferase: mobA (I0K15_13515).
* THF-polyglutamate <=> THF-polyglutamate. ATP + THF-polyglutamate(n) + L-Glutamate <=> ADP + Orthophosphate + THF-polyglutamate(n+1) (R04241, EC 6.3.2.17). Catalysed by dihydrofolate synthase / folylpolyglutamate synthase: I0K15_13815.

Name of this pathway: Folate biosynthesis - Pontivivens ytuae
KEGG pathway poz00790
Class: Metabolism > Metabolism of cofactors and vitamins

[Modules complete in this genome]
* Molybdenum cofactor biosynthesis, GTP => molybdenum cofactor (M00880)
